CTP biosynthesis via de novo pathway in Ichthyenterobacterium magnum

Class: Pyrimidine metabolism. Proteins placed by automatic annotation (unreviewed entries).

Sub-pathway: UDP from UMP (UMPK route)
Step 1 of 1: UMP kinase (EC 2.7.4.22). Genes: pyrH (BXY80_1150, A0A420DXW1)
  UMP + ATP = UDP + ADP [RHEA:24400]

Sub-pathway: CTP from UDP
Step 2 of 2: CTP synthase (glutamine hydrolyzing) (EC 6.3.4.2). Genes: pyrG (BXY80_0106, A0A420DUR1)
  UTP + L-glutamine + ATP + H2O = CTP + L-glutamate + ADP + phosphate + 2 H(+) [RHEA:26426]
  UTP + NH4(+) + ATP = CTP + ADP + phosphate + 2 H(+) [RHEA:16597]
  L-glutamine + H2O = L-glutamate + NH4(+) [RHEA:15889]
